Terpenoid backbone biosynthesis in Aneurinibacillus aneurinilyticus ATCC 12856
Subsystem of AGORA2 Aneurinibacillus aneurinilyticus ATCC 12856, a genome-scale metabolic model of Aneurinibacillus aneurinilyticus ATCC 12856, version 2.01. It holds 14 reactions and 10 genes.

1. 1-deoxy-D-xylulose 5-phosphate synthase, EC 4.1.3.37
   Glyceraldehyde 3-phosphate + proton + Pyruvate => Carbon dioxide + 1-deoxy-D-xylulose 5-phosphate  (cytosol)
   Genes: g.216026.CDS.1200

2. 1-deoxy-D-xylulose reductoisomerase, reversible, EC 1.1.1.267
   1-deoxy-D-xylulose 5-phosphate + proton + Nicotinamide adenine dinucleotide phosphate - reduced <=> 2-C-methyl-D-erythritol 4-phosphate + Nicotinamide adenine dinucleotide phosphate  (cytosol)
   Genes: g.216026.CDS.2710

3. 2-C-methyl-D-erythritol 4-phosphate cytidylyltransferase, EC 2.7.7.60
   2-C-methyl-D-erythritol 4-phosphate + CTP + proton => 4-(cytidine 5-diphospho)-2-C-methyl-D-erythritol + Diphosphate  (cytosol)
   Genes: g.216026.CDS.132

4. 4-(cytidine 5-diphospho)-2-C-methyl-D-erythritol kinase, EC 2.7.1.148
   4-(cytidine 5-diphospho)-2-C-methyl-D-erythritol + ATP => 2-phospho-4-(cytidine 5-diphospho)-2-C-methyl-D-erythritol + ADP + proton  (cytosol)
   Genes: g.216026.CDS.2634

5. 2-C-methyl-D-erythritol 2,4-cyclodiphosphate synthase, EC 4.6.1.12
   2-phospho-4-(cytidine 5-diphospho)-2-C-methyl-D-erythritol => 2-C-methyl-D-erythritol 2,4-cyclodiphosphate + CMP  (cytosol)
   Genes: g.216026.CDS.932

6. 2C-methyl-D-erythritol 2,4 cyclodiphosphate dehydratase, EC 1.17.7.1
   2-C-methyl-D-erythritol 2,4-cyclodiphosphate + Nicotinamide adenine dinucleotide - reduced => 1-hydroxy-2-methyl-2-(E)-butenyl 4-diphosphate + Water + Nicotinamide adenine dinucleotide  (cytosol)
   Genes: g.216026.CDS.2481

7. 1-hydroxy-2-methyl-2-(E)-butenyl 4-diphosphate reductase (dmpp), EC 1.17.1.2
   1-hydroxy-2-methyl-2-(E)-butenyl 4-diphosphate + proton + Nicotinamide adenine dinucleotide - reduced => Dimethylallyl diphosphate + Water + Nicotinamide adenine dinucleotide  (cytosol)
   Genes: g.216026.CDS.3668

8. 4-hydroxy-3-methylbut-2-enyl diphosphate reductase (NADP), reversible, EC 1.17.1.2
   1-hydroxy-2-methyl-2-(E)-butenyl 4-diphosphate + proton + Nicotinamide adenine dinucleotide phosphate - reduced <=> Dimethylallyl diphosphate + Water + Nicotinamide adenine dinucleotide phosphate  (cytosol)
   Genes: g.216026.CDS.3668

9. 1-hydroxy-2-methyl-2-(E)-butenyl 4-diphosphate reductase (ipdp), EC 1.17.1.2
   1-hydroxy-2-methyl-2-(E)-butenyl 4-diphosphate + proton + Nicotinamide adenine dinucleotide - reduced => Water + Isopentenyl diphosphate + Nicotinamide adenine dinucleotide  (cytosol)
   Genes: g.216026.CDS.3668

10. geranylgeranyltranstransferase, EC 2.5.1.81
   2-trans,6-trans,10-trans-geranylgeranyl diphosphate(3-) + Isopentenyl diphosphate => all-trans-Pentaprenyl diphosphate + Diphosphate  (cytosol)
   Genes: g.216026.CDS.3617 or g.216026.CDS.3500 or g.216026.CDS.3754

11. trans-pentaprenyltranstransferase, EC 2.5.1.90
   Isopentenyl diphosphate + all-trans-Pentaprenyl diphosphate => all-trans-Hexaprenyl diphosphate + Diphosphate  (cytosol)
   Genes: g.216026.CDS.3617 or g.216026.CDS.3500 or g.216026.CDS.3754

12. trans-hexaprenyltranstransferase, EC 2.5.1.30
   all-trans-Hexaprenyl diphosphate + Isopentenyl diphosphate => all-trans-Heptaprenyl diphosphate + Diphosphate  (cytosol)
   Genes: g.216026.CDS.3617 or (g.216026.CDS.3500 and g.216026.CDS.3754)

13. all-trans-Heptaprenyltransferase, EC 2.5.1.90
   all-trans-Heptaprenyl diphosphate + Isopentenyl diphosphate => all-trans-Octaprenyl diphosphate + Diphosphate  (cytosol)
   Genes: g.216026.CDS.3617

14. isopentenyl-diphosphateNAD(P)+ oxidoreductase, EC 1.17.1.2
   1-hydroxy-2-methyl-2-(E)-butenyl 4-diphosphate + proton + Nicotinamide adenine dinucleotide phosphate - reduced => Water + Isopentenyl diphosphate + Nicotinamide adenine dinucleotide phosphate  (cytosol)
   Genes: g.216026.CDS.3668

Genes: g.216026.CDS.2634, g.216026.CDS.3668, g.216026.CDS.2710, g.216026.CDS.1200, g.216026.CDS.3617, g.216026.CDS.3500, g.216026.CDS.3754, g.216026.CDS.2481, g.216026.CDS.932, g.216026.CDS.132